CMP-KDO biosynthesis II (from D-arabinose 5-phosphate)

Organism: Zea mays CML228
Source: MaizeGDB_E2P2_CML228 E2P2 pathway table (computationally predicted pathway/genome database)

Identifier: PWY-5111
Synonyms: CMP-3-deoxy-D-manno-octulosonate biosynthesis
Pathway class: CMP-sugar Biosynthesis; CMP-3-deoxy-D-manno-octulosonate Biosynthesis
Linked pathways: CMP-3-deoxy-β-D-manno-octulosonate -> Kdo transfer to lipid IVA I
Evidence in the reference record: experimental
References: PMID 12754267, 12970500, 15070398, 11050325

Summary (from the reference record of this pathway):
General Information: The acid sugar 3-deoxy-α-D-manno-2-octulosonate (KDO), in addition to being an important component of the lipopolysaccharides of Gram-negative bacteria, is also a component of the rhamnogalacturonan II (RGII) pectin fraction of the primary cell walls of most higher plants, including dicots, monocots and gymnosperms [PMID 7958328, 9779594]. To date, the specific contribution of KDO to RGII function, as well as the pathway leading to the synthesis, activation and incorporation of KDO into this polysaccharide remain largely unknown. In order to be incorporated into cell wall polymers, KDO requires to be activated; free KDO cannot be directly incorporated. This activation occurs through the unusual coupling of KDO to the monophosphonucleotide CMP, rather than to the more common diphosphonucleotides [PMID 11050325]. Enzymatic steps: The first two steps of this pathway deal with the formation of KDO from aldehydo-D-arabinose 5-phosphate. The first reaction is catalyzed by a family of genes called KDOPS (3-deoxy-D-manno-octulosonate-8-phosphate synthase). The bacterial KDOPSs are grouped in two classes: Class I and Class II. It has been proposed that the plant KDOPSs belong to a third class (stable against thermal denaturation, dimeric and non-metallo-enzymes) [PMID 15070398]. No plant enzymes have yet been shown to catalyze reaction EC 3.1.3.45 [PMID 15070398]. The last step of the pathway corresponds to the activation step of KDO. This step is catalyzed by a 3-deoxy-manno-octulosonate cytidylyltransferase called CMP-3-deoxy-D-manno-2-octulosonate synthetase (CKS). To date the only characterized representative of plant CKSs is the maize ZmCKS [PMID 10829033]. Note on this pathway variant: This pathway is almost identical to its variant CMP-3-deoxy-D-manno-octulosonate biosynthesis. The difference lies in the first step. Indeed, in plants (represented in this pathway), the origin of aldehydo-D-arabinose 5-phosphate is unknown and it was therefore judged inappropriate to include the isomerisation step of D-ribulose 5-phosphate into aldehydo-D-arabinose 5-phosphate in this pathways. This conversion, however, has not been disproved; but remains to be ascertained in plants.

Reactions in order:
1. D-arabinofuranose 5-phosphate + H2O + phosphoenolpyruvate => 3-deoxy-D-manno-octulosonate 8-phosphate + phosphate (EC 2.5.1.55; KDO-8PSYNTH-RXN)
   enzyme: 3-deoxy-8-phosphooctulonate synthase, encoded by Zm00022ab139820
2. 3-deoxy-D-manno-octulosonate 8-phosphate + H2O => 3-deoxy-α-D-manno-2-octulosonate + phosphate (EC 3.1.3.45; KDO-8PPHOSPHAT-RXN)
   no enzyme is linked to this step in the database
3. 3-deoxy-α-D-manno-2-octulosonate + CTP => CMP-3-deoxy-β-D-manno-octulosonate + diphosphate (EC 2.7.7.38; CPM-KDOSYNTH-RXN)
   enzyme: 3-deoxy-manno-octulosonate cytidylyltransferase, encoded by Zm00022ab349220

Genes (2): Zm00022ab139820, Zm00022ab349220
